Organism: Cucumis melo
Source: PlantRegMap (part 1 of 2)
Method: promoter scan with the factor's binding motif, no further support

Genes with the motif in their promoter (2613):
MELO3C000008, MELO3C000016, MELO3C000038, MELO3C000042, MELO3C000052, MELO3C000055, MELO3C000068, MELO3C000075, MELO3C000078, MELO3C000080, MELO3C000085, MELO3C000089, MELO3C000092, MELO3C000094, MELO3C000095, MELO3C000102, MELO3C000112, MELO3C000122, MELO3C000131, MELO3C000137, MELO3C000157, MELO3C000169, MELO3C000172, MELO3C000177, MELO3C000189,
MELO3C000190, MELO3C000192, MELO3C000202, MELO3C000205, MELO3C000206, MELO3C000217, MELO3C000222, MELO3C000250, MELO3C000271, MELO3C000274, MELO3C000278, MELO3C000289, MELO3C000293, MELO3C000296, MELO3C000307, MELO3C000309, MELO3C000323, MELO3C000328, MELO3C000338, MELO3C000353, MELO3C000359, MELO3C000360, MELO3C000381, MELO3C000385, MELO3C000386,
MELO3C000391, MELO3C000396, MELO3C000413, MELO3C000418, MELO3C000426, MELO3C000430, MELO3C000432, MELO3C000434, MELO3C000435, MELO3C000437, MELO3C000458, MELO3C000464, MELO3C000472, MELO3C000481, MELO3C000486, MELO3C000495, MELO3C000496, MELO3C000503, MELO3C000521, MELO3C000532, MELO3C000542, MELO3C000547, MELO3C000549, MELO3C000553, MELO3C000554,
MELO3C000559, MELO3C000561, MELO3C000567, MELO3C000573, MELO3C000579, MELO3C000588, MELO3C000589, MELO3C000610, MELO3C000614, MELO3C000616, MELO3C000632, MELO3C000635, MELO3C000648, MELO3C000657, MELO3C000668, MELO3C000670, MELO3C000676, MELO3C000678, MELO3C000692, MELO3C000696, MELO3C000705, MELO3C000719, MELO3C000720, MELO3C000727, MELO3C000747,
MELO3C000749, MELO3C000750, MELO3C000775, MELO3C000776, MELO3C000782, MELO3C000783, MELO3C000784, MELO3C000785, MELO3C000786, MELO3C000811, MELO3C000819, MELO3C000820, MELO3C000834, MELO3C000845, MELO3C000851, MELO3C000852, MELO3C000853, MELO3C000858, MELO3C000861, MELO3C000863, MELO3C000864, MELO3C000866, MELO3C000870, MELO3C000877, MELO3C000880,
MELO3C000897, MELO3C000905, MELO3C000907, MELO3C000908, MELO3C000915, MELO3C000918, MELO3C000920, MELO3C000927, MELO3C000935, MELO3C000936, MELO3C000939, MELO3C000940, MELO3C000941, MELO3C000943, MELO3C000945, MELO3C000947, MELO3C000948, MELO3C000949, MELO3C000953, MELO3C000954, MELO3C000957, MELO3C000961, MELO3C000975, MELO3C000980, MELO3C000996,
MELO3C001004, MELO3C001010, MELO3C001013, MELO3C001015, MELO3C001016, MELO3C001022, MELO3C001025, MELO3C001026, MELO3C001028, MELO3C001029, MELO3C001040, MELO3C001042, MELO3C001045, MELO3C001049, MELO3C001050, MELO3C001054, MELO3C001066, MELO3C001070, MELO3C001073, MELO3C001074, MELO3C001077, MELO3C001080, MELO3C001081, MELO3C001086, MELO3C001092,
MELO3C001095, MELO3C001098, MELO3C001099, MELO3C001108, MELO3C001109, MELO3C001116, MELO3C001120, MELO3C001125, MELO3C001126, MELO3C001133, MELO3C001134, MELO3C001137, MELO3C001141, MELO3C001143, MELO3C001145, MELO3C001147, MELO3C001150, MELO3C001154, MELO3C001160, MELO3C001161, MELO3C001170, MELO3C001180, MELO3C001182, MELO3C001188, MELO3C001190,
MELO3C001194, MELO3C001196, MELO3C001199, MELO3C001201, MELO3C001203, MELO3C001204, MELO3C001221, MELO3C001223, MELO3C001229, MELO3C001230, MELO3C001234, MELO3C001236, MELO3C001240, MELO3C001244, MELO3C001248, MELO3C001249, MELO3C001257, MELO3C001265, MELO3C001267, MELO3C001269, MELO3C001271, MELO3C001274, MELO3C001278, MELO3C001279, MELO3C001283,
MELO3C001284, MELO3C001289, MELO3C001290, MELO3C001292, MELO3C001297, MELO3C001299, MELO3C001300, MELO3C001301, MELO3C001302, MELO3C001304, MELO3C001314, MELO3C001316, MELO3C001318, MELO3C001321, MELO3C001322, MELO3C001325, MELO3C001329, MELO3C001339, MELO3C001350, MELO3C001357, MELO3C001361, MELO3C001368, MELO3C001371, MELO3C001375, MELO3C001376,
MELO3C001386, MELO3C001391, MELO3C001395, MELO3C001401, MELO3C001403, MELO3C001410, MELO3C001421, MELO3C001429, MELO3C001437, MELO3C001446, MELO3C001447, MELO3C001453, MELO3C001460, MELO3C001465, MELO3C001468, MELO3C001470, MELO3C001473, MELO3C001477, MELO3C001478, MELO3C001479, MELO3C001481, MELO3C001482, MELO3C001486, MELO3C001487, MELO3C001492,
MELO3C001495, MELO3C001509, MELO3C001516, MELO3C001518, MELO3C001519, MELO3C001521, MELO3C001524, MELO3C001527, MELO3C001529, MELO3C001532, MELO3C001534, MELO3C001539, MELO3C001542, MELO3C001546, MELO3C001553, MELO3C001558, MELO3C001567, MELO3C001569, MELO3C001570, MELO3C001572, MELO3C001573, MELO3C001577, MELO3C001578, MELO3C001580, MELO3C001584,
MELO3C001593, MELO3C001597, MELO3C001602, MELO3C001605, MELO3C001606, MELO3C001611, MELO3C001612, MELO3C001613, MELO3C001615, MELO3C001617, MELO3C001620, MELO3C001630, MELO3C001631, MELO3C001637, MELO3C001640, MELO3C001643, MELO3C001652, MELO3C001660, MELO3C001662, MELO3C001670, MELO3C001672, MELO3C001673, MELO3C001678, MELO3C001680, MELO3C001682,
MELO3C001683, MELO3C001695, MELO3C001696, MELO3C001697, MELO3C001699, MELO3C001707, MELO3C001710, MELO3C001725, MELO3C001730, MELO3C001732, MELO3C001733, MELO3C001739, MELO3C001740, MELO3C001741, MELO3C001748, MELO3C001754, MELO3C001755, MELO3C001764, MELO3C001769, MELO3C001772, MELO3C001776, MELO3C001778, MELO3C001779, MELO3C001781, MELO3C001784,
MELO3C001795, MELO3C001796, MELO3C001800, MELO3C001828, MELO3C001833, MELO3C001836, MELO3C001837, MELO3C001839, MELO3C001842, MELO3C001853, MELO3C001860, MELO3C001869, MELO3C001870, MELO3C001872, MELO3C001873, MELO3C001878, MELO3C001884, MELO3C001889, MELO3C001900, MELO3C001902, MELO3C001906, MELO3C001940, MELO3C001960, MELO3C001994, MELO3C002009,
MELO3C002040, MELO3C002054, MELO3C002055, MELO3C002091, MELO3C002093, MELO3C002133, MELO3C002150, MELO3C002159, MELO3C002175, MELO3C002181, MELO3C002199, MELO3C002206, MELO3C002236, MELO3C002273, MELO3C002322, MELO3C002332, MELO3C002333, MELO3C002341, MELO3C002353, MELO3C002359, MELO3C002371, MELO3C002397, MELO3C002406, MELO3C002444, MELO3C002447,
MELO3C002449, MELO3C002468, MELO3C002483, MELO3C002515, MELO3C002522, MELO3C002544, MELO3C002558, MELO3C002578, MELO3C002591, MELO3C002601, MELO3C002603, MELO3C002619, MELO3C002623, MELO3C002625, MELO3C002635, MELO3C002674, MELO3C002695, MELO3C002718, MELO3C002726, MELO3C002758, MELO3C002761, MELO3C002782, MELO3C002798, MELO3C002820, MELO3C002831,
MELO3C002869, MELO3C002876, MELO3C002934, MELO3C002938, MELO3C002968, MELO3C002973, MELO3C003003, MELO3C003008, MELO3C003009, MELO3C003021, MELO3C003022, MELO3C003026, MELO3C003027, MELO3C003039, MELO3C003045, MELO3C003062, MELO3C003068, MELO3C003072, MELO3C003077, MELO3C003091, MELO3C003099, MELO3C003108, MELO3C003118, MELO3C003129, MELO3C003131,
MELO3C003141, MELO3C003162, MELO3C003167, MELO3C003168, MELO3C003172, MELO3C003177, MELO3C003184, MELO3C003202, MELO3C003212, MELO3C003214, MELO3C003239, MELO3C003256, MELO3C003300, MELO3C003310, MELO3C003321, MELO3C003337, MELO3C003341, MELO3C003344, MELO3C003368, MELO3C003370, MELO3C003373, MELO3C003412, MELO3C003415, MELO3C003425, MELO3C003437,
MELO3C003447, MELO3C003461, MELO3C003488, MELO3C003495, MELO3C003496, MELO3C003500, MELO3C003505, MELO3C003520, MELO3C003521, MELO3C003544, MELO3C003548, MELO3C003555, MELO3C003566, MELO3C003572, MELO3C003575, MELO3C003600, MELO3C003626, MELO3C003651, MELO3C003652, MELO3C003665, MELO3C003677, MELO3C003685, MELO3C003727, MELO3C003731, MELO3C003734,
MELO3C003743, MELO3C003764, MELO3C003765, MELO3C003775, MELO3C003777, MELO3C003779, MELO3C003780, MELO3C003794, MELO3C003815, MELO3C003818, MELO3C003828, MELO3C003829, MELO3C003840, MELO3C003869, MELO3C003870, MELO3C003882, MELO3C003888, MELO3C003898, MELO3C003911, MELO3C003915, MELO3C003920, MELO3C003937, MELO3C003938, MELO3C003946, MELO3C003948,
MELO3C003960, MELO3C003968, MELO3C003981, MELO3C003983, MELO3C003984, MELO3C004010, MELO3C004026, MELO3C004027, MELO3C004031, MELO3C004034, MELO3C004035, MELO3C004036, MELO3C004037, MELO3C004041, MELO3C004050, MELO3C004051, MELO3C004064, MELO3C004066, MELO3C004087, MELO3C004094, MELO3C004112, MELO3C004113, MELO3C004116, MELO3C004130, MELO3C004147,
MELO3C004150, MELO3C004165, MELO3C004199, MELO3C004215, MELO3C004241, MELO3C004273, MELO3C004298, MELO3C004322, MELO3C004336, MELO3C004360, MELO3C004363, MELO3C004373, MELO3C004378, MELO3C004394, MELO3C004396, MELO3C004418, MELO3C004422, MELO3C004423, MELO3C004428, MELO3C004432, MELO3C004440, MELO3C004444, MELO3C004454, MELO3C004460, MELO3C004475,
MELO3C004480, MELO3C004481, MELO3C004524, MELO3C004528, MELO3C004542, MELO3C004549, MELO3C004558, MELO3C004564, MELO3C004566, MELO3C004570, MELO3C004587, MELO3C004588, MELO3C004590, MELO3C004591, MELO3C004621, MELO3C004622, MELO3C004634, MELO3C004651, MELO3C004691, MELO3C004692, MELO3C004697, MELO3C004698, MELO3C004706, MELO3C004731, MELO3C004736,
MELO3C004751, MELO3C004782, MELO3C004791, MELO3C004797, MELO3C004818, MELO3C004820, MELO3C004836, MELO3C004837, MELO3C004844, MELO3C004851, MELO3C004852, MELO3C004858, MELO3C004873, MELO3C004892, MELO3C004894, MELO3C004904, MELO3C004907, MELO3C004912, MELO3C004918, MELO3C004929, MELO3C004935, MELO3C004938, MELO3C004944, MELO3C004951, MELO3C004972,
MELO3C004977, MELO3C005012, MELO3C005038, MELO3C005042, MELO3C005049, MELO3C005050, MELO3C005064, MELO3C005067, MELO3C005077, MELO3C005078, MELO3C005090, MELO3C005105, MELO3C005111, MELO3C005113, MELO3C005128, MELO3C005140, MELO3C005150, MELO3C005155, MELO3C005174, MELO3C005218, MELO3C005227, MELO3C005234, MELO3C005244, MELO3C005247, MELO3C005261,
MELO3C005264, MELO3C005279, MELO3C005283, MELO3C005290, MELO3C005300, MELO3C005301, MELO3C005302, MELO3C005307, MELO3C005312, MELO3C005317, MELO3C005319, MELO3C005323, MELO3C005330, MELO3C005345, MELO3C005349, MELO3C005368, MELO3C005392, MELO3C005404, MELO3C005405, MELO3C005407, MELO3C005408, MELO3C005411, MELO3C005432, MELO3C005455, MELO3C005464,
MELO3C005491, MELO3C005494, MELO3C005502, MELO3C005514, MELO3C005529, MELO3C005552, MELO3C005559, MELO3C005566, MELO3C005573, MELO3C005587, MELO3C005627, MELO3C005649, MELO3C005654, MELO3C005659, MELO3C005665, MELO3C005671, MELO3C005683, MELO3C005692, MELO3C005699, MELO3C005706, MELO3C005720, MELO3C005727, MELO3C005751, MELO3C005761, MELO3C005771,
MELO3C005781, MELO3C005796, MELO3C005811, MELO3C005818, MELO3C005830, MELO3C005834, MELO3C005843, MELO3C005847, MELO3C005876, MELO3C005879, MELO3C005881, MELO3C005882, MELO3C005889, MELO3C005894, MELO3C005912, MELO3C005919, MELO3C005930, MELO3C005965, MELO3C005977, MELO3C005990, MELO3C005991, MELO3C005997, MELO3C006008, MELO3C006009, MELO3C006020,
MELO3C006024, MELO3C006025, MELO3C006031, MELO3C006034, MELO3C006036, MELO3C006038, MELO3C006040, MELO3C006041, MELO3C006059, MELO3C006061, MELO3C006064, MELO3C006077, MELO3C006078, MELO3C006095, MELO3C006102, MELO3C006119, MELO3C006129, MELO3C006130, MELO3C006136, MELO3C006138, MELO3C006144, MELO3C006175, MELO3C006181, MELO3C006185, MELO3C006194,
MELO3C006206, MELO3C006229, MELO3C006233, MELO3C006234, MELO3C006237, MELO3C006242, MELO3C006247, MELO3C006288, MELO3C006308, MELO3C006311, MELO3C006331, MELO3C006340, MELO3C006357, MELO3C006363, MELO3C006364, MELO3C006374, MELO3C006380, MELO3C006408, MELO3C006421, MELO3C006429, MELO3C006435, MELO3C006445, MELO3C006472, MELO3C006483, MELO3C006500,
MELO3C006501, MELO3C006503, MELO3C006525, MELO3C006531, MELO3C006544, MELO3C006551, MELO3C006568, MELO3C006574, MELO3C006581, MELO3C006590, MELO3C006611, MELO3C006629, MELO3C006631, MELO3C006635, MELO3C006636, MELO3C006637, MELO3C006638, MELO3C006649, MELO3C006650, MELO3C006651, MELO3C006652, MELO3C006653, MELO3C006668, MELO3C006723, MELO3C006728,
MELO3C006731, MELO3C006743, MELO3C006755, MELO3C006756, MELO3C006757, MELO3C006808, MELO3C006812, MELO3C006824, MELO3C006827, MELO3C006829, MELO3C006843, MELO3C006879, MELO3C006884, MELO3C006895, MELO3C006901, MELO3C006909, MELO3C006911, MELO3C006915, MELO3C006920, MELO3C006926, MELO3C006933, MELO3C006947, MELO3C006961, MELO3C006967, MELO3C006999,
MELO3C007004, MELO3C007015, MELO3C007016, MELO3C007024, MELO3C007046, MELO3C007055, MELO3C007056, MELO3C007066, MELO3C007109, MELO3C007121, MELO3C007129, MELO3C007138, MELO3C007143, MELO3C007144, MELO3C007145, MELO3C007164, MELO3C007173, MELO3C007191, MELO3C007270, MELO3C007275, MELO3C007278, MELO3C007290, MELO3C007295, MELO3C007313, MELO3C007344,
MELO3C007347, MELO3C007370, MELO3C007383, MELO3C007416, MELO3C007428, MELO3C007429, MELO3C007430, MELO3C007431, MELO3C007491, MELO3C007492, MELO3C007505, MELO3C007542, MELO3C007548, MELO3C007551, MELO3C007555, MELO3C007570, MELO3C007571, MELO3C007587, MELO3C007593, MELO3C007594, MELO3C007601, MELO3C007633, MELO3C007650, MELO3C007652, MELO3C007655,
MELO3C007664, MELO3C007677, MELO3C007719, MELO3C007727, MELO3C007730, MELO3C007763, MELO3C007764, MELO3C007810, MELO3C007811, MELO3C007819, MELO3C007821, MELO3C007823, MELO3C007824, MELO3C007827, MELO3C007833, MELO3C007855, MELO3C007859, MELO3C007860, MELO3C007861, MELO3C007877, MELO3C007880, MELO3C007888, MELO3C007892, MELO3C007906, MELO3C007952,
MELO3C007957, MELO3C008000, MELO3C008012, MELO3C008014, MELO3C008020, MELO3C008033, MELO3C008075, MELO3C008079, MELO3C008086, MELO3C008089, MELO3C008112, MELO3C008116, MELO3C008156, MELO3C008160, MELO3C008162, MELO3C008182, MELO3C008185, MELO3C008200, MELO3C008212, MELO3C008229, MELO3C008235, MELO3C008237, MELO3C008239, MELO3C008248, MELO3C008251,
MELO3C008267, MELO3C008268, MELO3C008270, MELO3C008271, MELO3C008289, MELO3C008295, MELO3C008313, MELO3C008317, MELO3C008319, MELO3C008321, MELO3C008324, MELO3C008348, MELO3C008362, MELO3C008365, MELO3C008374, MELO3C008380, MELO3C008382, MELO3C008383, MELO3C008384, MELO3C008385, MELO3C008386, MELO3C008394, MELO3C008395, MELO3C008426, MELO3C008430,
MELO3C008432, MELO3C008438, MELO3C008490, MELO3C008508, MELO3C008525, MELO3C008540, MELO3C008542, MELO3C008550, MELO3C008552, MELO3C008570, MELO3C008578, MELO3C008579, MELO3C008586, MELO3C008588, MELO3C008597, MELO3C008601, MELO3C008602, MELO3C008621, MELO3C008635, MELO3C008636, MELO3C008645, MELO3C008648, MELO3C008654, MELO3C008659, MELO3C008667,
MELO3C008669, MELO3C008670, MELO3C008676, MELO3C008684, MELO3C008689, MELO3C008706, MELO3C008713, MELO3C008719, MELO3C008726, MELO3C008769, MELO3C008777, MELO3C008791, MELO3C008803, MELO3C008820, MELO3C008848, MELO3C008857, MELO3C008891, MELO3C008906, MELO3C008907, MELO3C008938, MELO3C008955, MELO3C008966, MELO3C008993, MELO3C009018, MELO3C009023,
MELO3C009030, MELO3C009038, MELO3C009060, MELO3C009065, MELO3C009080, MELO3C009085, MELO3C009087, MELO3C009089, MELO3C009121, MELO3C009136, MELO3C009142, MELO3C009166, MELO3C009167, MELO3C009168, MELO3C009172, MELO3C009195, MELO3C009211, MELO3C009225, MELO3C009229, MELO3C009231, MELO3C009237, MELO3C009242, MELO3C009256, MELO3C009271, MELO3C009277,
MELO3C009288, MELO3C009292, MELO3C009293, MELO3C009299, MELO3C009306, MELO3C009311, MELO3C009312, MELO3C009325, MELO3C009329, MELO3C009337, MELO3C009367, MELO3C009373, MELO3C009375, MELO3C009388, MELO3C009390, MELO3C009405, MELO3C009418, MELO3C009434, MELO3C009435, MELO3C009441, MELO3C009442, MELO3C009451, MELO3C009456, MELO3C009464, MELO3C009471,
MELO3C009477, MELO3C009485, MELO3C009488, MELO3C009489, MELO3C009492, MELO3C009509, MELO3C009514, MELO3C009515, MELO3C009518, MELO3C009554, MELO3C009569, MELO3C009575, MELO3C009584, MELO3C009601, MELO3C009608, MELO3C009611, MELO3C009615, MELO3C009618, MELO3C009631, MELO3C009659, MELO3C009680, MELO3C009689, MELO3C009699, MELO3C009709, MELO3C009714,
MELO3C009735, MELO3C009738, MELO3C009747, MELO3C009764, MELO3C009768, MELO3C009778, MELO3C009795, MELO3C009807, MELO3C009833, MELO3C009849, MELO3C009872, MELO3C009894, MELO3C009913, MELO3C009917, MELO3C009934, MELO3C009936, MELO3C009938, MELO3C009946, MELO3C009958, MELO3C009959, MELO3C009970, MELO3C009982, MELO3C009986, MELO3C010023, MELO3C010024,
MELO3C010049, MELO3C010050, MELO3C010065, MELO3C010087, MELO3C010089, MELO3C010126, MELO3C010155, MELO3C010180, MELO3C010212, MELO3C010247, MELO3C010249, MELO3C010259, MELO3C010278, MELO3C010280, MELO3C010296, MELO3C010328, MELO3C010347, MELO3C010382, MELO3C010407, MELO3C010427, MELO3C010433, MELO3C010443, MELO3C010451, MELO3C010455, MELO3C010465,
MELO3C010484, MELO3C010487, MELO3C010503, MELO3C010517, MELO3C010528, MELO3C010536, MELO3C010548, MELO3C010550, MELO3C010556, MELO3C010563, MELO3C010568, MELO3C010573, MELO3C010576, MELO3C010577, MELO3C010578, MELO3C010586, MELO3C010595, MELO3C010616, MELO3C010621, MELO3C010623, MELO3C010630, MELO3C010632, MELO3C010633, MELO3C010637, MELO3C010639,
MELO3C010650, MELO3C010651, MELO3C010657, MELO3C010682, MELO3C010688, MELO3C010689, MELO3C010704, MELO3C010717, MELO3C010725, MELO3C010749, MELO3C010781, MELO3C010791, MELO3C010808, MELO3C010811, MELO3C010813, MELO3C010819, MELO3C010857, MELO3C010862, MELO3C010873, MELO3C010884, MELO3C010890, MELO3C010891, MELO3C010893, MELO3C010903, MELO3C010906,
MELO3C010908, MELO3C010911, MELO3C010914, MELO3C010921, MELO3C010925, MELO3C010929, MELO3C010944, MELO3C010948, MELO3C010953, MELO3C010957, MELO3C010972, MELO3C011001, MELO3C011004, MELO3C011033, MELO3C011045, MELO3C011048, MELO3C011053, MELO3C011062, MELO3C011071, MELO3C011078, MELO3C011083, MELO3C011085, MELO3C011088, MELO3C011092, MELO3C011098,
MELO3C011100, MELO3C011102, MELO3C011104, MELO3C011109, MELO3C011120, MELO3C011124, MELO3C011130, MELO3C011133, MELO3C011140, MELO3C011170, MELO3C011171, MELO3C011174, MELO3C011175, MELO3C011176, MELO3C011192, MELO3C011202, MELO3C011223, MELO3C011233, MELO3C011279, MELO3C011284, MELO3C011288, MELO3C011322, MELO3C011325, MELO3C011346, MELO3C011357,
MELO3C011364, MELO3C011366, MELO3C011374, MELO3C011394, MELO3C011396, MELO3C011406, MELO3C011415, MELO3C011427, MELO3C011429, MELO3C011432, MELO3C011466, MELO3C011497, MELO3C011500, MELO3C011501, MELO3C011515, MELO3C011539, MELO3C011541, MELO3C011560, MELO3C011579, MELO3C011583, MELO3C011584, MELO3C011592, MELO3C011613, MELO3C011661, MELO3C011670,
MELO3C011680, MELO3C011687, MELO3C011694, MELO3C011701, MELO3C011716, MELO3C011730, MELO3C011736, MELO3C011742, MELO3C011743, MELO3C011748, MELO3C011760, MELO3C011762, MELO3C011792, MELO3C011807, MELO3C011819, MELO3C011835, MELO3C011842, MELO3C011854, MELO3C011855, MELO3C011873, MELO3C011889, MELO3C011899, MELO3C011921, MELO3C011936, MELO3C011962,
MELO3C011968, MELO3C011976, MELO3C011980, MELO3C011984, MELO3C012000, MELO3C012013, MELO3C012031, MELO3C012044, MELO3C012048, MELO3C012067, MELO3C012078, MELO3C012083, MELO3C012130, MELO3C012156, MELO3C012162, MELO3C012191, MELO3C012227, MELO3C012252, MELO3C012253, MELO3C012255, MELO3C012262, MELO3C012265, MELO3C012273, MELO3C012277, MELO3C012287,
MELO3C012295, MELO3C012299, MELO3C012302, MELO3C012308, MELO3C012313, MELO3C012314, MELO3C012321, MELO3C012325, MELO3C012336, MELO3C012342, MELO3C012361, MELO3C012369, MELO3C012380, MELO3C012385, MELO3C012405, MELO3C012411, MELO3C012412, MELO3C012417, MELO3C012418, MELO3C012429, MELO3C012452, MELO3C012484, MELO3C012492, MELO3C012499, MELO3C012532

Regulon: MELO3C025608 targets
